Chorismate biosynthesis in Bombiscardovia coagulans

Class: Metabolic intermediate biosynthesis. Proteins placed by automatic annotation (unreviewed entries).

Sub-pathway: chorismate from D-erythrose 4-phosphate and phosphoenolpyruvate
Step 1 of 7: 3-deoxy-7-phosphoheptulonate synthase (EC 2.5.1.54). Genes: BOCO_0879 (A0A261EU12), BOCO_0880 (A0A261EU31)
  D-erythrose 4-phosphate + phosphoenolpyruvate + H2O = 7-phospho-2-dehydro-3-deoxy-D-arabino-heptonate + phosphate [RHEA:14717]
Step 2 of 7: 3-dehydroquinate synthase (EC 4.2.3.4); shikimate kinase (EC 2.7.1.71). Genes: aroK (BOCO_0484, A0A261ESX7)
  7-phospho-2-dehydro-3-deoxy-D-arabino-heptonate = 3-dehydroquinate + phosphate [RHEA:21968]
  shikimate + ATP = 3-phosphoshikimate + ADP + H(+) [RHEA:13121]
Step 3 of 7: 3-dehydroquinate dehydratase (EC 4.2.1.10). Genes: aroQ (BOCO_0483, A0A261ETH8)
  3-dehydroquinate = 3-dehydroshikimate + H2O [RHEA:21096]
Step 4 of 7: shikimate dehydrogenase (NADP(+)) (EC 1.1.1.25). Genes: BOCO_0107 (A0A261EVM7)
  shikimate + NADP(+) = 3-dehydroshikimate + NADPH + H(+) [RHEA:17737]
Step 6 of 7: 3-phosphoshikimate 1-carboxyvinyltransferase (EC 2.5.1.19). Genes: aroA (BOCO_0505, A0A261ET01)
  3-phosphoshikimate + phosphoenolpyruvate = 5-O-(1-carboxyvinyl)-3-phosphoshikimate + phosphate [RHEA:21256]
Step 7 of 7: chorismate synthase (EC 4.2.3.5). Genes: aroC (BOCO_0485, A0A261ESY3)
  5-O-(1-carboxyvinyl)-3-phosphoshikimate = chorismate + phosphate [RHEA:21020]
